Lipoprotein biosynthesis (N-acyl transfer) in Halopseudomonas yangmingensis

Class: Protein modification. Proteins placed by automatic annotation (unreviewed entries).

Member: apolipoprotein N-acyltransferase (EC 2.3.1.269). Genes: lnt (SAMN05216217_102193, A0A1I4P9E6), lnt (SAMN05216217_11361, A0A1I4T8K9)
  N-terminal S-1,2-diacyl-sn-glyceryl-L-cysteinyl-[lipoprotein] + a glycerophospholipid = N-acyl-S-1,2-diacyl-sn-glyceryl-L-cysteinyl-[lipoprotein] + a 2-acyl-sn-glycero-3-phospholipid + H(+) [RHEA:48228]
